Histidine metabolism - Leuconostoc pseudomesenteroides
KEGG pathway lpse00340
Organism: Leuconostoc pseudomesenteroides (Prokaryotes > Bacteria > Bacilli > Leuconostoc)
Projected from a reference pathway through KEGG orthologs, so not all of it need apply to this organism.
Class: Metabolism > Amino acid metabolism

[Histidine biosynthesis, PRPP => histidine (module M00026, complete in this genome)]
(1) 5-Phospho-alpha-D-ribose 1-diphosphate <=> 1-(5-Phospho-D-ribosyl)-ATP. 1-(5-Phospho-D-ribosyl)-ATP + Diphosphate <=> ATP + 5-Phospho-alpha-D-ribose 1-diphosphate (R01071, EC 2.4.2.17). Catalysed by ATP phosphoribosyltransferase: FGL85_10290.
(2) 1-(5-Phospho-D-ribosyl)-ATP => Phosphoribosyl-AMP. 1-(5-Phospho-D-ribosyl)-ATP + H2O <=> Phosphoribosyl-AMP + Diphosphate (R04035, EC 3.6.1.31). Catalysed by phosphoribosyl-ATP pyrophosphohydrolase: hisE (FGL85_10255).
(3) Phosphoribosyl-AMP => 5-(5-Phospho-D-ribosylaminoformimino)-1-(5-phosphoribosyl)-imidazole-4-carboxamide. Phosphoribosyl-AMP + H2O <=> 5-(5-Phospho-D-ribosylaminoformimino)-1-(5-phosphoribosyl)-imidazole-4-carboxamide (R04037, EC 3.5.4.19). Catalysed by phosphoribosyl-AMP cyclohydrolase: hisI (FGL85_10260).
(4) 5-(5-Phospho-D-ribosylaminoformimino)-1-(5-phosphoribosyl)-imidazole-4-carboxamide <=> N-(5'-Phospho-D-1'-ribulosylformimino)-5-amino-1-(5''-phospho-D-ribosyl)-4-imidazolecarboxamide (R04640, EC 5.3.1.16). Catalysed by phosphoribosylformimino-5-aminoimidazole carboxamide ribotide isomerase: hisA (FGL85_10270).
(5) N-(5'-Phospho-D-1'-ribulosylformimino)-5-amino-1-(5''-phospho-D-ribosyl)-4-imidazolecarboxamide => D-erythro-1-(Imidazol-4-yl)glycerol 3-phosphate. N-(5'-Phospho-D-1'-ribulosylformimino)-5-amino-1-(5''-phospho-D-ribosyl)-4-imidazolecarboxamide + L-Glutamine <=> D-erythro-1-(Imidazol-4-yl)glycerol 3-phosphate + 1-(5'-Phosphoribosyl)-5-amino-4-imidazolecarboxamide + L-Glutamate (R04558, EC 4.3.2.10). Catalysed by imidazole glycerol-phosphate synthase subunit HisF: hisF (FGL85_10265); imidazole glycerol-phosphate synthase subunit HisH: hisH (FGL85_10275).
(6) D-erythro-1-(Imidazol-4-yl)glycerol 3-phosphate => 3-(Imidazol-4-yl)-2-oxopropyl phosphate. D-erythro-1-(Imidazol-4-yl)glycerol 3-phosphate <=> 3-(Imidazol-4-yl)-2-oxopropyl phosphate + H2O (R03457, EC 4.2.1.19). Catalysed by imidazoleglycerol-phosphate dehydratase: hisB (FGL85_10280).
(7) 3-(Imidazol-4-yl)-2-oxopropyl phosphate <=> L-Histidinol phosphate. L-Histidinol phosphate + 2-Oxoglutarate <=> 3-(Imidazol-4-yl)-2-oxopropyl phosphate + L-Glutamate (R03243, EC 2.6.1.9). Catalysed by histidinol-phosphate aminotransferase: hisC (FGL85_10250).
(8) L-Histidinol phosphate => L-Histidinol. L-Histidinol phosphate + H2O <=> L-Histidinol + Orthophosphate (R03013, EC 3.1.3.15). Catalysed by histidinol-phosphatase (PHP family): hisJ (FGL85_02790), hisJ (FGL85_10295).
(9) L-Histidinol => L-Histidinal. L-Histidinol + NAD+ <=> L-Histidinal + NADH + H+ (R03012, EC 1.1.1.23). Catalysed by histidinol dehydrogenase: hisD (FGL85_10285).
(10) L-Histidinal => L-Histidine. L-Histidinal + H2O + NAD+ <=> L-Histidine + NADH + H+ (R01163, EC 1.1.1.23). Catalysed by histidinol dehydrogenase: hisD.

[Compounds on the reference map, across all species]
L-Glutamate; 2-Oxoglutarate; L-Aspartate; 5-Phospho-alpha-D-ribose 1-diphosphate; L-Histidine; Carnosine; Histamine; N-Formimino-L-glutamate; Urocanate; L-Histidinol; N-Formyl-L-aspartate; N-Formyl-L-glutamate; L-Histidinol phosphate; N(pi)-Methyl-L-histidine; beta-Alanyl-N(pi)-methyl-L-histidine; 3-(Imidazol-4-yl)-2-oxopropyl phosphate; L-Histidinal; 1-(5-Phospho-D-ribosyl)-ATP; Phosphoribosyl-AMP; Imidazole-4-acetate; Imidazol-5-yl-pyruvate; N-Formimino-L-aspartate; 4-Imidazolone-5-propanoate; 1-(5-Phosphoribosyl)imidazole-4-acetate; D-erythro-1-(Imidazol-4-yl)glycerol 3-phosphate; 1-(5'-Phosphoribosyl)-5-amino-4-imidazolecarboxamide; 5-(5-Phospho-D-ribosylaminoformimino)-1-(5-phosphoribosyl)-imidazole-4-carboxamide; N-(5'-Phospho-D-1'-ribulosylformimino)-5-amino-1-(5''-phospho-D-ribosyl)-4-imidazolecarboxamide; N-Methylhistamine; Imidazole-4-acetaldehyde; (1-Ribosylimidazole)-4-acetate; 4-Imidazolone-5-acetate; 4-(beta-Acetylaminoethyl)imidazole; Hydantoin-5-propionate; Imidazole lactate; Ergothioneine; Thiourocanic acid; 4-Oxoglutaramate; Hercynine; Methylimidazole acetaldehyde; Methylimidazoleacetic acid; N-Carbamyl-L-glutamate; Isoglutamine; Formylisoglutamine; Dihydrourocanate; S-(Hercyn-2-yl)-L-cysteine S-oxide; gamma-L-Glutamyl-S-(hercyn-2-yl)-L-cysteine S-oxide

[Modules complete in this genome]
* Histidine biosynthesis, PRPP => histidine (M00026)

[Related pathways]
* Pentose phosphate pathway; Purine metabolism; Alanine, aspartate and glutamate metabolism
